Pathway: Central carbon metabolism in cancer - Ursus maritimus (polar bear)
KEGG pathway umr05230
Organism: Ursus maritimus (polar bear) (Eukaryotes > Animals > Mammals > Carnivora)
Derived from the reference map by orthology, which does not show that the pathway is active here.
Class: Human Diseases > Cancer: overview

Malignant transformation of cells requires specific adaptations of cellular metabolism to support growth and survival. In the early twentieth century, Otto Warburg established that there are fundamental differences in the central metabolic pathways operating in malignant tissue. He showed that cancer cells consume a large amount of glucose, maintain high rate of glycolysis and convert a majority of glucose into lactic acid even under normal oxygen concentrations (Warburg's Effects). More recently, it has been recognized that the 'Warburg effect' encompasses a similarly increased utilization of glutamine. From the intermediate molecules provided by enhanced glycolysis and glutaminolysis, cancer cells synthesize most of the macromolecules required for the duplication of their biomass and genome. These cancer-specific alterations represent a major consequence of genetic mutations and the ensuing changes of signalling pathways in cancer cells. Three transcription factors, c-MYC, HIF-1 and p53, are key regulators and coordinate regulation of cancer metabolism in different ways, and many other oncogenes and tumor suppressor genes cluster along the signaling pathways that regulate c-MYC, HIF-1 and p53.

Interactions and regulation (reference wiring, genes placed by orthology):
* Key: -> activation, -| inhibition, => induced expression, =| repressed expression, --- binding, -+- dissociation, ..> indirect effect, -/- lost interaction, ... state change.
* TP53 -> SCO2 (indirect effect)
* SIRT6 -| MYC; HIF1A
* KIT group (KIT, MET, RET, EGFR, ERBB2, NTRK3, PDGFRA, PDGFRB, FGFR1, FGFR2, FGFR3, FLT3) -> HRAS group (HRAS, KRAS, NRAS, 103669173 [HRAS]) (indirect effect)
* HRAS group -> RAF1
* RAF1 -> MAP2K1/MAP2K2 (phosphorylation)
* MAP2K1/MAP2K2 -> MAPK1/MAPK3 (phosphorylation)
* MAPK1/MAPK3 -> MYC (phosphorylation)
* MYC => GLS2/GLS; SLC1A5; SLC2A2; SLC2A1; HK3 group (HK3, HK1, HK2, HKDC1); PGAM2/PGAM1; PKM; LDHC group (LDHC, LDHA, LDHB, 103659406 [LDH], 103660860 [LDH], 103676165 [LDH], 103667684 [LDH], 103661401 [LDH])
* TP53 -/- SCO2
* TP53 -/- G6PD; SLC2A1/SLC2A2
* SIRT6 -/- MYC; HIF1A
* HIF1A => SLC2A1; HK3 group; PGAM2/PGAM1; LDHC group; PKM; PFKL/PFKP/PFKM; PDK1
* EGFR -> PIK3CB group (PIK3CB, PIK3CD, PIK3CA, PIK3R2, PIK3R1, PIK3R3) (indirect effect)
* PIK3CB group -> AKT3/AKT2/AKT1 (indirect effect)
* AKT3/AKT2/AKT1 -> MTOR (indirect effect)
* MTOR -> HIF1A; SLC7A5 (indirect effect)
* ERBB2 -> PIK3CB group (indirect effect)
* MET -> PIK3CB group (indirect effect)
* TP53 -/- TIGAR; 103661921 [PTEN]
* PDK1 -| PDHA2/PDHA1/PDHB

Genes:
* SLC2A1 (103670822): solute carrier family 2, facilitated glucose transporter member 1 isoform X1 [K07299]
* SLC2A2 (103676147): solute carrier family 2, facilitated glucose transporter member 2 isoform X1 [K07593]
* GCK (103674684): hexokinase-4 isoform X1 [K12407; EC 2.7.1.2]
* PKM (103679016): pyruvate kinase PKM isoform X1 [K00873; EC 2.7.1.40]
* PDHA2 (103677911): pyruvate dehydrogenase E1 component subunit alpha, testis-specific form, mitochondrial isoform X1 [K00161; EC 1.2.4.1]
* PDHA1 (103668166): pyruvate dehydrogenase E1 component subunit alpha, somatic form, mitochondrial [K00161; EC 1.2.4.1]
* PDHB (103674206): pyruvate dehydrogenase E1 component subunit beta, mitochondrial [K00162; EC 1.2.4.1]
* PDK1 (103659566): pyruvate dehydrogenase (acetyl-transferring) kinase isozyme 1, mitochondrial [K12077; EC 2.7.11.2]
* TP53 (103660368): cellular tumor antigen p53 isoform X1 [K04451]
* SCO2 (103674001): protein SCO2 homolog, mitochondrial isoform X1 [K23755]
* SLC1A5 (103657208): neutral amino acid transporter B(0) [K05616]
* SIRT3 (103671025): NAD-dependent protein deacetylase sirtuin-3, mitochondrial isoform X4 [K11413; EC 2.3.1.286]
* SLC16A3 (103666014): monocarboxylate transporter 4 isoform X1 [K08180]
* SIRT6 (103681835): NAD-dependent protein deacetylase sirtuin-6 [K11416; EC 2.3.1.286]
* MYC (103661697): myc proto-oncogene protein isoform X1 [K04377]
* HIF1A (103672464): hypoxia-inducible factor 1-alpha isoform X1 [K08268]
* KIT (103672804): mast/stem cell growth factor receptor Kit isoform X1 [K05091; EC 2.7.10.1]
* MET (103676585): hepatocyte growth factor receptor [K05099; EC 2.7.10.1]
* RET (103668071): proto-oncogene tyrosine-protein kinase receptor Ret [K05126; EC 2.7.10.1]
* EGFR (103674660): epidermal growth factor receptor [K04361; EC 2.7.10.1]
* ERBB2 (103661560): receptor tyrosine-protein kinase erbB-2 [K05083; EC 2.7.10.1]
* NTRK3 (103660166): NT-3 growth factor receptor isoform X1 [K05101; EC 2.7.10.1]
* PDGFRA (103672737): platelet-derived growth factor receptor alpha isoform X1 [K04363; EC 2.7.10.1]
* PDGFRB (103664600): platelet-derived growth factor receptor beta isoform X1 [K05089; EC 2.7.10.1]
* FGFR1 (103659146): fibroblast growth factor receptor 1 isoform X1 [K04362; EC 2.7.10.1]
* FGFR2 (103657802): LOW QUALITY PROTEIN: fibroblast growth factor receptor 2 [K05093; EC 2.7.10.1]
* FGFR3 (103676958): fibroblast growth factor receptor 3 [K05094; EC 2.7.10.1]
* FLT3 (103664318): receptor-type tyrosine-protein kinase FLT3 [K05092; EC 2.7.10.1]
* 103669173: LOW QUALITY PROTEIN: GTPase HRas-like [K02833]
* HRAS (103671035): GTPase HRas isoform X3 [K02833]
* KRAS (103665244): GTPase KRas isoform X1 [K07827]
* NRAS (103669422): GTPase NRas [K07828]
* RAF1 (103669540): RAF proto-oncogene serine/threonine-protein kinase isoform X1 [K04366; EC 2.7.11.1]
* MAP2K1 (103679064): dual specificity mitogen-activated protein kinase kinase 1 [K04368; EC 2.7.12.2]
* MAP2K2 (103681834): dual specificity mitogen-activated protein kinase kinase 2 [K04369; EC 2.7.12.2]
* MAPK1 (103669286): mitogen-activated protein kinase 1 [K04371; EC 2.7.11.24]
* MAPK3 (103657827): mitogen-activated protein kinase 3 isoform X1 [K04371; EC 2.7.11.24]
* GLS2 (103656269): glutaminase liver isoform, mitochondrial [K01425; EC 3.5.1.2]
* GLS (103659932): glutaminase kidney isoform, mitochondrial isoform X1 [K01425; EC 3.5.1.2]
* G6PD (103679681): glucose-6-phosphate 1-dehydrogenase isoform X1 [K00036; EC 1.1.1.49, 1.1.1.363]
* HK3 (103664456): hexokinase-3 isoform X1 [K00844; EC 2.7.1.1]
* HK1 (103668004): hexokinase-1 isoform X1 [K00844; EC 2.7.1.1]
* HK2 (103671429): hexokinase-2 [K00844; EC 2.7.1.1]
* HKDC1 (103667783): hexokinase HKDC1 isoform X1 [K00844; EC 2.7.1.1]
* PFKL (103680750): ATP-dependent 6-phosphofructokinase, liver type isoform X1 [K00850; EC 2.7.1.11]
* PFKP (103673987): ATP-dependent 6-phosphofructokinase, platelet type isoform X1 [K00850; EC 2.7.1.11]
* PFKM (103675430): ATP-dependent 6-phosphofructokinase, muscle type [K00850; EC 2.7.1.11]
* PGAM2 (103674575): phosphoglycerate mutase 2 [K01834; EC 5.4.2.11]
* PGAM1 (103658838): phosphoglycerate mutase 1 [K01834; EC 5.4.2.11]
* 103659406: LOW QUALITY PROTEIN: L-lactate dehydrogenase A-like 6A [K00016; EC 1.1.1.27]
* LDHC (103659409): L-lactate dehydrogenase C chain [K00016; EC 1.1.1.27]
* LDHA (103659410): L-lactate dehydrogenase A chain [K00016; EC 1.1.1.27]
* 103660860: L-lactate dehydrogenase A-like 6A [K00016; EC 1.1.1.27]
* 103676165: LOW QUALITY PROTEIN: L-lactate dehydrogenase B chain-like [K00016; EC 1.1.1.27]
* LDHB (103665229): L-lactate dehydrogenase B chain [K00016; EC 1.1.1.27]
* 103667684: LOW QUALITY PROTEIN: L-lactate dehydrogenase B chain-like [K00016; EC 1.1.1.27]
* 103661401: LOW QUALITY PROTEIN: L-lactate dehydrogenase A-like 6A [K00016; EC 1.1.1.27]
* IDH2 (103660190): isocitrate dehydrogenase [NADP], mitochondrial isoform X1 [K00031; EC 1.1.1.42]
* IDH1 (103659809): isocitrate dehydrogenase [NADP] cytoplasmic [K00031; EC 1.1.1.42]
* TIGAR (103675744): fructose-2,6-bisphosphatase TIGAR [K14634; EC 3.1.3.46]
* 103661921: phosphatidylinositol 3,4,5-trisphosphate 3-phosphatase and dual-specificity protein phosphatase PTEN [K01110; EC 3.1.3.16, 3.1.3.48, 3.1.3.67]
* PIK3CB (103678592): phosphatidylinositol 4,5-bisphosphate 3-kinase catalytic subunit beta isoform isoform X1 [K00922; EC 2.7.1.153]
* PIK3CD (103666874): phosphatidylinositol 4,5-bisphosphate 3-kinase catalytic subunit delta isoform [K00922; EC 2.7.1.153]
* PIK3CA (103676125): phosphatidylinositol 4,5-bisphosphate 3-kinase catalytic subunit alpha isoform [K00922; EC 2.7.1.153]
* PIK3R2 (103675162): phosphatidylinositol 3-kinase regulatory subunit beta [K02649]
* PIK3R1 (103663617): phosphatidylinositol 3-kinase regulatory subunit alpha isoform X3 [K02649]
* PIK3R3 (103670766): phosphatidylinositol 3-kinase regulatory subunit gamma [K02649]
* AKT3 (103666688): RAC-gamma serine/threonine-protein kinase isoform X1 [K04456; EC 2.7.11.1]
* AKT2 (103661038): RAC-beta serine/threonine-protein kinase isoform X1 [K04456; EC 2.7.11.1]
* AKT1 (103676878): RAC-alpha serine/threonine-protein kinase [K04456; EC 2.7.11.1]
* MTOR (103666660): serine/threonine-protein kinase mTOR [K07203; EC 2.7.11.1]
* SLC7A5 (103673948): large neutral amino acids transporter small subunit 1 [K13780]

Compounds on the reference map, across all species:
Pyruvate; Acetyl-CoA; L-Glutamate; 2-Oxoglutarate; D-Glucose; Oxaloacetate; Glycine; L-Alanine; Succinate; L-Aspartate; L-Arginine; L-Glutamine; L-Serine; L-Methionine; Phosphoenolpyruvate; L-Tryptophan; L-Phenylalanine; L-Tyrosine; D-Fructose 6-phosphate; D-Glucose 6-phosphate; L-Cysteine; Fumarate; L-Leucine; L-Histidine; L-Proline; (S)-Malate; L-Asparagine; Citrate; L-Valine; (S)-Lactate; 3-Phospho-D-glycerate; Isocitrate; D-Fructose 1,6-bisphosphate; L-Isoleucine; 2-Phospho-D-glycerate; beta-D-Fructose 2,6-bisphosphate; Superoxide

Related pathways:
* Glycolysis / Gluconeogenesis; Citrate cycle (TCA cycle); Pentose phosphate pathway; Oxidative phosphorylation; Alanine, aspartate and glutamate metabolism; Glycine, serine and threonine metabolism; Arginine and proline metabolism; Fatty acid metabolism; MAPK signaling pathway; HIF-1 signaling pathway; mTOR signaling pathway; PI3K-Akt signaling pathway
